Methionine Metabolism in Ilumatobacter coccineus YM16 304
Subsystem of EMBL GEMs Ilumatobacter coccineus YM16 304, a genome-scale metabolic model of Ilumatobacter coccineus YM16 304. It holds 19 reactions and 15 genes.
The model file names no subsystems; reactions are grouped by the subsystem or pathway that their identifiers have in BiGG, VMH, KEGG or MetaCyc, so a group may be only a fragment of its pathway.

1. Homoserine O trans acetylase, EC 2.3.1.31
   Acetyl-CoA + L-Homoserine <=> CoA + O Acetyl L homoserine  (cytosol)
   Genes: WP_015441945.1

2. O acetylhomoserine  thiol  lyase, EC 2.5.1.49
   Hydrogen sulfide + O Acetyl L homoserine => Acetate + H+ + L-Homocysteine  (cytosol)
   Genes: WP_015440711.1 or WP_015440783.1

3. Adenosylhomocysteinase, EC 3.3.1.1
   S-Adenosyl-L-homocysteine + H2O <=> Adenosine + L-Homocysteine  (cytosol)
   Genes: WP_015442404.1

4. Cystathionine beta synthase, EC 4.2.1.22
   L-Homocysteine + L-Serine => L-Cystathionine + H2O  (cytosol)
   Genes: WP_015441062.1

5. Cystathionine g lyase, EC 4.4.1.1
   L-Cystathionine + H2O => 2-Oxobutanoate + L-Cysteine + Ammonium  (cytosol)
   Genes: WP_015440783.1

6. Metb1, EC 2.5.1.48
   L-Cysteine + O Acetyl L homoserine => Acetate + L-Cystathionine + H+  (cytosol)
   Genes: WP_015440783.1

7. Cystathionine b-lyase, EC 4.4.1.8
   L-Cystathionine + H2O => L-Homocysteine + Ammonium + Pyruvate  (cytosol)
   Genes: WP_015440711.1 or WP_015440783.1 or WP_083908503.1

8. Homocysteine S-methyltransferase, EC 2.1.1.10
   S-Adenosyl-L-methionine + L-Homocysteine => S-Adenosyl-L-homocysteine + H+ + L-Methionine  (cytosol)
   Genes: WP_051071271.1 or WP_083908476.1

9. Methionine adenosyltransferase, EC 2.5.1.6
   ATP + H2O + L-Methionine => S-Adenosyl-L-methionine + Phosphate + Diphosphate  (cytosol)
   Genes: WP_015441613.1

10. Methionine g lyase, EC 4.4.1.11
   H2O + L-Methionine => 2-Oxobutanoate + Ammonium + Methanethiol  (cytosol)
   Genes: WP_015440783.1

11. Methionine oxidation (spontaneous)
   Hydrogen peroxide + L-Methionine => H2O + L-Methionine Sulfoxide  (cytosol)
   Genes: none (spontaneous)

12. L-methionine-S-oxide reductase, EC 1.8.4.14
   L-Methionine Sulfoxide + Reduced thioredoxin => H2O + L-Methionine + Oxidized thioredoxin  (cytosol)
   Genes: (WP_015439994.1 and WP_015440211.1) or (WP_015440211.1 and WP_015443843.1)

13. Methionine oxidation 2 (spontaneous)
   Hydrogen peroxide + L-Methionine => H2O + L-methionine-R-sulfoxide  (cytosol)
   Genes: none (spontaneous)

14. L-methionine-R-sulfoxide reductase, EC 1.8.4.14
   L-methionine-R-sulfoxide + Reduced thioredoxin => H2O + L-Methionine + Oxidized thioredoxin  (cytosol)
   Genes: (WP_015439994.1 and WP_015440768.1) or (WP_015440768.1 and WP_015443843.1)

15. Methionine synthase, EC 2.1.1.13
   5-Methyltetrahydrofolate + L-Homocysteine => H+ + L-Methionine + 5,6,7,8-Tetrahydrofolate  (cytosol)
   Genes: WP_015443130.1 or WP_015443132.1

16. O-succinylhomoserine lyase (L-cysteine), EC 2.5.1.48
   L-Cysteine + O-Succinyl-L-homoserine => L-Cystathionine + H+ + Succinate  (cytosol)
   Genes: WP_015440783.1

17. Homoserine O-succinyltransferase, EC 2.3.1.46
   L-Homoserine + Succinyl-CoA => CoA + O-Succinyl-L-homoserine  (cytosol)

18. O-succinylhomoserine lyase (H2S), EC 2.5.1.48
   Hydrogen sulfide + O-Succinyl-L-homoserine => H+ + L-Homocysteine + Succinate  (cytosol)
   Genes: WP_015440783.1

19. O succinylhomoserine lyase  elimination   reversible, EC 4.2.99.9
   H2O + O-Succinyl-L-homoserine => 2-Oxobutanoate + H+ + Ammonium + Succinate  (cytosol)
   Genes: WP_015440783.1

Genes: WP_015442404.1, WP_015440711.1, WP_015440783.1, WP_083908503.1, WP_015441062.1, WP_051071271.1, WP_083908476.1, WP_015441945.1, WP_015441613.1, WP_015443130.1, WP_015443132.1, WP_015439994.1, WP_015440211.1, WP_015443843.1, WP_015440768.1